Pentose phosphate pathway in unclassified Bacteroides (metagenomic species pangenome msp_0149)
Subsystem of Gut microbiome atlas model msp_0149, a genome-scale metabolic model of unclassified Bacteroides (metagenomic species pangenome msp_0149). It holds 19 reactions.
The model file names no subsystems; reactions are grouped by the subsystem or pathway that their identifiers have in BiGG, VMH, KEGG or MetaCyc, so a group may be only a fragment of its pathway.

reaction | equation | compartment | EC | gene rule | PMID
ATP:D-ribose 5-phosphotransferase | ATP + D-Ribose → ADP + ribose-5-phosphate | cytosol | 2.7.1.15 | - | -
ATP:D-ribose-5-phosphate pyrophosphotransferase | ATP + ribose-5-phosphate → AMP + PRPP | cytosol | 2.7.6.1 | - | -
D-Ribose-5-phosphate ketol-isomerase | ribose-5-phosphate ⇌ D-Ribulose5-phosphate | cytosol | 5.3.1.6 | - | -
6-Phospho-D-gluconate:NADP+ 2-oxidoreductase (decarboxylating) | NADP + 6-Phospho-D-gluconate ⇌ NADPH + CO2 + D-Ribulose5-phosphate | cytosol | 1.1.1.44 | - | -
D-Ribulose-5-phosphate 3-epimerase | D-Ribulose5-phosphate ⇌ D-Xylulose5-phosphate | cytosol | 5.1.3.1 | - | -
D-Xylulose 5-phosphate D-glyceraldehyde-3-phosphate-lyase | Phosphate + H+ + D-Xylulose5-phosphate → H2O + Glyceraldehyde3-phosphate + Acetylphosphate | cytosol | 4.1.2.9 | - | -
2-Deoxy-D-ribose-5-phosphate acetaldehyde-lyase | deoxyribose-5-phosphate ⇌ Acetaldehyde + Glyceraldehyde3-phosphate | cytosol | 4.1.2.4 | - | -
Sedoheptulose-7-phosphate:D-glyceraldehyde-3-phosphate | Glyceraldehyde3-phosphate + Sedoheptulose7-phosphate → ribose-5-phosphate + D-Xylulose5-phosphate | cytosol | 2.2.1.1 | - | -
D-Ribose 1,5-phosphomutase | Ribose 1-phosphate ⇌ ribose-5-phosphate | cytosol | 5.4.2.2, 5.4.2.7 | - | -
Sedoheptulose-7-phosphate:D-glyceraldehyde-3-phosphate | Glyceraldehyde3-phosphate + Sedoheptulose7-phosphate ⇌ D-fructose-6-phosphate + D-Erythrose4-phosphate | cytosol | 2.2.1.2 | - | -
2-dehydro-3-deoxy-D-gluconate-6-phosphate | 2-Keto-3-deoxy-6-phosphogluconate ⇌ Pyruvate + Glyceraldehyde3-phosphate | cytosol | 4.1.2.14 | - | -
beta-D-Glucose:NAD+ 1-oxoreductase | NAD + beta-D-Glucose ⇌ NADH + H+ + Gluconolactone | cytosol | 1.1.1.47 | - | -
D-Glucono-1,5-lactone lactonohydrolase | H2O + Gluconolactone → H+ + GLCN | cytosol | 3.1.1.17 | - | -
beta-D-Glucose:NADP+ 1-oxoreductase | NADP + beta-D-Glucose ⇌ NADPH + H+ + Gluconolactone | cytosol | 1.1.1.47 | - | -
ATP:2-dehydro-3-deoxy-D-gluconate 6-phosphotransferase | ATP + 2-keto-3-deoxygluconate → ADP + 2-Keto-3-deoxy-6-phosphogluconate | cytosol | 2.7.1.45 | - | -
beta-D-Glucose-6-phosphate:NADP+ 1-oxoreductase | NADP + beta-D-Glucose 6-phosphate ⇌ NADPH + H+ + 6-phospho-D-glucono-1-5-lactone | cytosol | 1.1.1.49 | - | -
6-Phospho-D-glucono-1,5-lactone lactonohydrolase | H2O + 6-phospho-D-glucono-1-5-lactone → H+ + 6-Phospho-D-gluconate | cytosol | 3.1.1.31 | - | -
Deoxyribokinase | ADP + deoxyribose-5-phosphate ⇌ ATP + Thyminose | cytosol | 2.7.1.15 | - | -
glycerate kinase | ATP + Glycerate → ADP + 2-Phospho-D-glycerate | cytosol | 2.7.1.31 | - | -